Organism: Erigeron canadensis
Source: MapMan bin assignment (PLAZA 5.0)

Subgroup 1 (311):
ECA234G0503, ECA248G0315, ECA247G2591, ECA236G2033, ECA232G3641, ECA232G0271, ECA248G0461, ECA246G4610, ECA232G1656, ECA246G3309, ECA234G1402, ECA234G2251, ECA246G3363, ECA247G3639, ECA248G3011, ECA232G0339, ECA233G2852, ECA246G3966, ECA246G1521, ECA236G2225, ECA238G3399, ECA248G0208, ECA246G4432, ECA233G4076, ECA236G0689,
ECA232G4534, ECA236G0444, ECA246G0378, ECA248G1787, ECA238G3176, ECA248G0875, ECA248G1789, ECA233G0920, ECA232G1015, ECA232G3904, ECA238G4752, ECA246G1145, ECA238G3444, ECA234G2270, ECA246G2097, ECA238G3262, ECA236G3557, ECA240G1058, ECA236G0210, ECA248G3044, ECA246G2754, ECA240G2601, ECA247G2839, ECA233G4735, ECA247G0713,
ECA248G1558, ECA238G0597, ECA232G2930, ECA238G4278, ECA248G1079, ECA238G2086, ECA247G0526, ECA232G0431, ECA233G5770, ECA240G4213, ECA233G2409, ECA240G2824, ECA246G2442, ECA236G3599, ECA248G0207, ECA232G2710, ECA240G1591, ECA234G3014, ECA233G3423, ECA236G0198, ECA240G2110, ECA233G3225, ECA238G2119, ECA248G3641, ECA236G0203,
ECA246G4704, ECA236G0865, ECA248G2795, ECA246G4143, ECA233G1295, ECA233G0075, ECA248G2781, ECA234G1176, ECA246G3027, ECA236G5036, ECA246G0614, ECA248G2598, ECA247G3597, ECA238G3600, ECA233G1967, ECA232G1488, ECA238G0320, ECA233G0829, ECA236G1030, ECA234G4212, ECA238G0226, ECA240G1695, ECA233G4476, ECA238G1637, ECA233G0234,
ECA238G4038, ECA233G3905, ECA246G5246, ECA238G3547, ECA248G1567, ECA247G2881, ECA246G2046, ECA246G4113, ECA246G1618, ECA232G1066, ECA247G0403, ECA236G3186, ECA233G0918, ECA234G0476, ECA234G3025, ECA233G3903, ECA232G2746, ECA247G1781, ECA236G1765, ECA247G3094, ECA246G3238, ECA246G4609, ECA236G4985, ECA233G5857, ECA246G0812,
ECA240G3317, ECA248G3542, ECA234G4098, ECA248G3149, ECA234G2208, ECA236G5145, ECA246G4510, ECA234G4451, ECA234G3163, ECA236G0593, ECA232G1163, ECA232G2135, ECA234G2065, ECA236G1684, ECA234G3430, ECA238G2534, ECA232G0681, ECA238G0009, ECA232G3471, ECA246G5089, ECA246G0856, ECA248G1408, ECA247G0244, ECA232G2994, ECA248G0119,
ECA234G0105, ECA246G4426, ECA238G1925, ECA236G4307, ECA232G1555, ECA233G4643, ECA234G3719, ECA238G1193, ECA233G4585, ECA232G3286, ECA246G2544, ECA248G1286, ECA246G5272, ECA247G1556, ECA233G1385, ECA246G3184, ECA236G3808, ECA236G2405, ECA247G4029, ECA248G2317, ECA233G2569, ECA234G3692, ECA233G5674, ECA232G1637, ECA233G4540,
ECA233G3012, ECA240G0341, ECA240G1563, ECA238G1946, ECA233G2899, ECA248G3606, ECA233G2889, ECA233G0642, ECA240G4098, ECA238G3677, ECA233G3437, ECA232G3628, ECA246G5300, ECA248G3923, ECA234G4419, ECA236G1566, ECA234G1156, ECA234G2175, ECA246G2018, ECA246G3135, ECA233G2881, ECA234G0652, ECA238G0972, ECA234G1634, ECA232G1043,
ECA248G1566, ECA234G1393, ECA248G0753, ECA234G0320, ECA232G4081, ECA238G3456, ECA246G2931, ECA238G0425, ECA233G6093, ECA236G4750, ECA238G3801, ECA240G3136, ECA246G2474, ECA248G3018, ECA236G2819, ECA246G3361, ECA240G4674, ECA247G1424, ECA248G1394, ECA248G1954, ECA234G4612, ECA236G1502, ECA233G0790, ECA234G0199, ECA248G2166,
ECA238G1295, ECA233G4569, ECA234G4598, ECA233G1558, ECA236G2444, ECA247G3434, ECA247G2569, ECA233G0137, ECA240G2339, ECA246G0962, ECA240G4000, ECA248G2379, ECA238G2326, ECA236G1170, ECA233G1002, ECA246G4301, ECA232G1545, ECA238G4009, ECA247G2896, ECA232G1397, ECA247G1548, ECA246G0663, ECA238G2192, ECA248G2066, ECA233G3056,
ECA247G2021, ECA236G3488, ECA232G0637, ECA232G2317, ECA248G1798, ECA248G2366, ECA233G0699, ECA236G3531, ECA233G1814, ECA236G2528, ECA247G1268, ECA233G3883, ECA246G2493, ECA238G0405, ECA232G2304, ECA233G5564, ECA236G2386, ECA238G1542, ECA236G1613, ECA234G2180, ECA236G3685, ECA248G2397, ECA238G3468, ECA238G4455, ECA247G1373,
ECA233G4941, ECA233G0444, ECA238G3862, ECA233G6114, ECA248G0064, ECA232G0594, ECA234G3150, ECA238G0445, ECA247G4116, ECA240G2197, ECA246G3638, ECA234G4675, ECA234G1826, ECA248G0617, ECA246G3094, ECA246G4988, ECA233G5697, ECA238G3013, ECA232G0029, ECA248G0565, ECA247G2649, ECA234G0549, ECA246G3826, ECA247G0252, ECA238G2642,
ECA232G1491, ECA247G2727, ECA236G3472, ECA248G3230, ECA238G3198, ECA234G3547, ECA232G0750, ECA238G3924, ECA248G2104, ECA232G3172, ECA233G5023

SUMO (21):
ECA232G1789, ECA232G4140, ECA232G4200, ECA233G0435, ECA233G3194, ECA233G5972, ECA233G6159, ECA234G0004, ECA236G1058, ECA236G1529, ECA236G2313, ECA236G2358, ECA236G4268, ECA238G2573, ECA240G1656, ECA240G2063, ECA240G3271, ECA246G1061, ECA246G2781, ECA246G4350, ECA248G0966

RUB/NEDD8 (10):
ECA232G2410, ECA232G2998, ECA232G3954, ECA236G3497, ECA236G3922, ECA238G0145, ECA238G4497, ECA240G0236, ECA247G0404, ECA247G3585

HUB (1):
ECA238G0827

MUB (14):
ECA246G3065, ECA247G2450, ECA233G5732, ECA246G2631, ECA232G0397, ECA238G1376, ECA236G1466, ECA240G0214, ECA238G4218, ECA232G0080, ECA246G5342, ECA240G3879, ECA247G1592, ECA247G3923

UFM (4):
ECA232G4293 ECA238G1260 ECA246G3679 ECA247G1976

URM (1):
ECA236G2030

Cullin-based ubiquitylation complexes (176):
ECA233G3199, ECA233G5519, ECA233G1015, ECA248G3427, ECA236G3892, ECA236G0438, ECA246G1652, ECA233G1576, ECA234G2063, ECA236G2003, ECA234G0956, ECA236G4598, ECA240G0541, ECA248G3438, ECA238G0292, ECA248G0397, ECA246G5115, ECA234G3225, ECA232G1511, ECA238G0889, ECA233G0766, ECA240G3895, ECA234G2243, ECA246G1972, ECA236G4568,
ECA234G0707, ECA233G2148, ECA234G0237, ECA240G0286, ECA234G4374, ECA232G1145, ECA238G2943, ECA236G2564, ECA232G4708, ECA233G3236, ECA238G3018, ECA234G2650, ECA240G2975, ECA247G1008, ECA234G3632, ECA248G0357, ECA246G2819, ECA234G2295, ECA246G4363, ECA238G0128, ECA234G2880, ECA234G1213, ECA248G0393, ECA236G4850, ECA236G1975,
ECA234G2035, ECA234G3468, ECA233G3232, ECA246G5064, ECA247G2028, ECA234G2368, ECA233G5135, ECA240G0379, ECA232G4489, ECA234G0823, ECA233G5340, ECA233G0500, ECA234G3099, ECA240G1632, ECA246G2185, ECA236G3319, ECA238G4691, ECA238G4353, ECA238G4586, ECA233G3632, ECA233G5921, ECA234G1593, ECA248G2561, ECA234G1085, ECA236G4173,
ECA234G3416, ECA246G0221, ECA247G3259, ECA233G3708, ECA247G3585, ECA233G4681, ECA234G0283, ECA238G3639, ECA234G0007, ECA240G3643, ECA246G0852, ECA246G1512, ECA248G2216, ECA232G3954, ECA240G4145, ECA234G0993, ECA238G3430, ECA240G3866, ECA238G2354, ECA247G3492, ECA234G2527, ECA246G2521, ECA232G1469, ECA234G1805, ECA234G3782,
ECA240G2657, ECA232G2723, ECA234G2538, ECA246G0520, ECA236G1522, ECA247G0011, ECA238G3859, ECA246G2827, ECA247G1977, ECA236G2324, ECA232G1645, ECA247G1311, ECA234G4497, ECA236G0440, ECA234G4600, ECA232G2507, ECA234G1053, ECA233G2074, ECA234G2282, ECA238G1204, ECA232G3205, ECA234G0063, ECA238G3553, ECA234G3874, ECA233G1489,
ECA238G0403, ECA234G0898, ECA232G4152, ECA233G2013, ECA236G2139, ECA232G2000, ECA232G4918, ECA247G2495, ECA232G2215, ECA238G1916, ECA246G2895, ECA247G2388, ECA234G1746, ECA232G2556, ECA233G3336, ECA238G1727, ECA246G0543, ECA248G0456, ECA247G0686, ECA236G1408, ECA232G2302, ECA238G2964, ECA247G3046, ECA234G4570, ECA246G2082,
ECA240G4380, ECA240G3278, ECA247G4082, ECA247G1358, ECA236G1444, ECA247G4144, ECA232G4348, ECA233G4713, ECA246G1070, ECA236G4790, ECA247G3296, ECA236G3690, ECA234G0495, ECA247G0468, ECA246G2645, ECA236G1198, ECA248G0742, ECA234G0942, ECA247G2602, ECA247G2431, ECA246G0344, ECA238G2270, ECA240G0013, ECA236G1843, ECA238G3415,
ECA232G0059

MapMan bin: Protein homeostasis > ubiquitin-proteasome system > ubiquitin-fold protein conjugation
Identifier: 19.2.2
Parent bin: Protein homeostasis > ubiquitin-proteasome system
Child terms with annotated genes: Protein homeostasis > ubiquitin-proteasome system > ubiquitin-fold protein conjugation > ubiquitin conjugation (ubiquitylation) (311); Protein homeostasis > ubiquitin-proteasome system > ubiquitin-fold protein conjugation > SUMO conjugation (sumoylation) (21); Protein homeostasis > ubiquitin-proteasome system > ubiquitin-fold protein conjugation > RUB/NEDD8 conjugation (neddylation) (10); Protein homeostasis > ubiquitin-proteasome system > ubiquitin-fold protein conjugation > HUB conjugation (1); Protein homeostasis > ubiquitin-proteasome system > ubiquitin-fold protein conjugation > MUB conjugation (14); Protein homeostasis > ubiquitin-proteasome system > ubiquitin-fold protein conjugation > UFM conjugation (4); Protein homeostasis > ubiquitin-proteasome system > ubiquitin-fold protein conjugation > URM conjugation (1); Protein homeostasis > ubiquitin-proteasome system > ubiquitin-fold protein conjugation > Cullin-based ubiquitylation complexes (176)
